# Glutathione metabolism - Caretta caretta (Loggerhead turtle)
KEGG pathway ccay00480
Organism: Caretta caretta (Loggerhead turtle) (Eukaryotes > Animals > Reptiles > Testudines)
The steps and any description are KEGG's general ones. This genome's genes are matched to them by orthology.
Class: Metabolism > Metabolism of other amino acids

## Glutathione biosynthesis, glutamate => glutathione (module M00118, complete in this genome)
(1) L-Glutamate => gamma-L-Glutamyl-L-cysteine. ATP + L-Glutamate + L-Cysteine <=> ADP + Orthophosphate + gamma-L-Glutamyl-L-cysteine (R00894, EC 6.3.2.2). Catalysed by glutamate---cysteine ligase catalytic subunit: GCLC (125634473); glutamate---cysteine ligase regulatory subunit: GCLM (125641779).
(2) gamma-L-Glutamyl-L-cysteine => Glutathione. ATP + gamma-L-Glutamyl-L-cysteine + Glycine <=> ADP + Orthophosphate + Glutathione (R00497, EC 6.3.2.3). Catalysed by glutathione synthase: GSS (125622156).

## Further reactions
* gamma-L-Glutamyl-L-cysteine => L-Cysteine + 5-Oxoproline. gamma-L-Glutamyl-L-cysteine <=> 5-Oxoproline + L-Cysteine (R02743, EC 4.3.2.9). Catalysed by gamma-glutamylcyclotransferase: GGCT (125631673).
* 5-Oxoproline => L-Glutamate. ATP + 5-Oxoproline + 2 H2O <=> ADP + Orthophosphate + L-Glutamate (R00251, EC 3.5.2.9). Catalysed by 5-oxoprolinase (ATP-hydrolysing): OPLAH (125630869).
* NADPH + Glutathione disulfide => NADP+ + Glutathione. 2 Glutathione + NADP+ <=> Glutathione disulfide + NADPH + H+ (R00115, EC 1.8.1.7). Catalysed by glutathione reductase (NADPH): GSR (125635824).
* Glutathione => Glutathione disulfide. Hydrogen peroxide + 2 Glutathione <=> Glutathione disulfide + 2 H2O (R00274, EC 1.11.1.9). Catalysed by glutathione peroxidase: GPX8 (125637095), GPX2 (125639150), GPX1 (125640216), GPX3 (125640761), GPX7 (125640993).
* Glutathione => Cys-Gly + L-Glutamate. Glutathione + H2O <=> Cys-Gly + L-Glutamate (R00494, EC 3.4.19.13). Catalysed by gamma-glutamyltranspeptidase / glutathione hydrolase: GGT7 (125622322), GGT6 (125629292); gamma-glutamyltranspeptidase / glutathione hydrolase / leukotriene-C4 hydrolase: GGT1 (125623011), GGT5 (125623012).
* Cys-Gly => Glycine + L-Cysteine. Cys-Gly + H2O <=> L-Cysteine + Glycine (R00899, EC 3.4.11.1, 3.4.11.2). Catalysed by aminopeptidase N: 125628916, ANPEP (125643388); cytosol aminopeptidase: LAP3 (125636132).
* Glutathione + L-Amino acid => (5-L-Glutamyl)-L-amino acid + Cys-Gly. Glutathione + L-Amino acid <=> Cys-Gly + (5-L-Glutamyl)-L-amino acid (R01262, EC 2.3.2.2). Catalysed by gamma-glutamyltranspeptidase / glutathione hydrolase: GGT7, GGT6; gamma-glutamyltranspeptidase / glutathione hydrolase / leukotriene-C4 hydrolase: GGT1, GGT5.
* (5-L-Glutamyl)-L-amino acid <=> 5-Oxoproline + L-Amino acid (R03749, EC 4.3.2.9). Catalysed by gamma-glutamylcyclotransferase: GGCT.
* Glutathione => Glutathione disulfide. Insulin + 2 Glutathione <=> Reduced insulin + Glutathione disulfide (R02824, EC 1.8.4.2). Catalysed by protein-disulfide reductase (glutathione): TXNDC12 (125641239).
* Glutathione => Glutathione disulfide. Lipid hydroperoxide + 2 Glutathione <=> Lipid + Glutathione disulfide + 2 H2O (R03167, EC 1.11.1.12). Catalysed by phospholipid-hydroperoxide glutathione peroxidase: GPX4 (125627096).
* RX + Glutathione => R-S-Glutathione. RX + Glutathione <=> Halide + R-S-Glutathione (R03522, EC 2.5.1.18). Catalysed by glutathione S-transferase: 125623050, 125623185, 125625078, MGST1 (125625533), 125634053, 125634484, 125634485, 125634486, 125634487, 125634489, GSTO1 (125639377), MGST3 (125641071); prostaglandin-H2 D-isomerase / glutathione transferase: HPGDS (125635430); glutathione S-transferase P: GSTP1 (125638233); glutathione transferase: LANCL1 (125644836).
* R-S-Glutathione => R-S-Cysteinylglycine + L-Glutamate. R-S-Glutathione + H2O <=> R-S-Cysteinylglycine + L-Glutamate (R03916, EC 2.3.2.2). Catalysed by gamma-glutamyltranspeptidase / glutathione hydrolase: GGT7, GGT6; gamma-glutamyltranspeptidase / glutathione hydrolase / leukotriene-C4 hydrolase: GGT1, GGT5.
* R-S-Cysteinylglycine => S-Substituted L-cysteine + Glycine. R-S-Cysteinylglycine + H2O <=> S-Substituted L-cysteine + Glycine (R04951, EC 3.4.11.1, 3.4.11.2). Catalysed by aminopeptidase N: 125628916, ANPEP; cytosol aminopeptidase: LAP3.
* S-Substituted L-cysteine + Acetyl-CoA => S-Substituted N-acetyl-L-cysteine. Acetyl-CoA + S-Substituted L-cysteine <=> CoA + S-Substituted N-acetyl-L-cysteine (R04950, EC 2.3.1.80). Catalysed by N-acetyltransferase 8: 125635184.
* Glutathione => Glutathione disulfide. Protein dithiol + Glutathione disulfide <=> Protein disulfide + 2 Glutathione (R03915, EC 1.8.4.2). Catalysed by protein-disulfide reductase (glutathione): TXNDC12.
* Glutathione <=> Cys-Gly + 5-Oxoproline (R11861, EC 4.3.2.7). Catalysed by glutathione-specific gamma-glutamylcyclotransferase: CHAC2 (125633520), CHAC1 (125638765).
* Glutathione => Glutathione disulfide. 2 Glutathione + ROOH <=> Glutathione disulfide + H2O + ROH (R12578, EC 1.11.1.27). Catalysed by peroxiredoxin 6: PRDX6 (125641974).
* Spermidine => Spermine. S-Adenosylmethioninamine + Spermidine <=> 5'-Methylthioadenosine + Spermine (R02869, EC 2.5.1.22). Catalysed by spermine synthase: SMS (125642127).
* Tryparedoxin => Tryparedoxin disulfide. 2'-Deoxyribonucleoside diphosphate + Tryparedoxin disulfide + H2O <=> Ribonucleoside diphosphate + Tryparedoxin (R08363, EC 1.17.4.1). Catalysed by ribonucleoside-diphosphate reductase subunit M1: RRM1 (125631265); ribonucleoside-diphosphate reductase subunit M2: RRM2B (125632731), RRM2 (125634563).
* Trypanothione => Trypanothione disulfide. 2'-Deoxyribonucleoside diphosphate + Trypanothione disulfide + H2O <=> Ribonucleoside diphosphate + Trypanothione (R08364, EC 1.17.4.1). Catalysed by ribonucleoside-diphosphate reductase subunit M1: RRM1; ribonucleoside-diphosphate reductase subunit M2: RRM2B, RRM2.
* NADP+ => NADPH. Isocitrate + NADP+ <=> 2-Oxoglutarate + CO2 + NADPH + H+ (R00267, EC 1.1.1.42). Catalysed by isocitrate dehydrogenase: IDH2 (125643393), IDH1 (125644800).
* NADP+ => NADPH. 6-Phospho-D-gluconate + NADP+ <=> D-Ribulose 5-phosphate + CO2 + NADPH + H+ (R01528, EC 1.1.1.44). Catalysed by 6-phosphogluconate dehydrogenase: PGD (125624398).
* NADP+ => NADPH. beta-D-Glucose 6-phosphate + NADP+ <=> D-Glucono-1,5-lactone 6-phosphate + NADPH + H+ (R02736, EC 1.1.1.363, 1.1.1.49). Catalysed by glucose-6-phosphate 1-dehydrogenase: G6PD (125628487).
* L-Ornithine => Putrescine. L-Ornithine <=> Putrescine + CO2 (R00670, EC 4.1.1.17). Catalysed by ornithine decarboxylase: AZIN2 (125624839), ODC1 (125634561).
* Putrescine => Spermidine. S-Adenosylmethioninamine + Putrescine <=> 5'-Methylthioadenosine + Spermidine (R01920, EC 2.5.1.16). Catalysed by spermidine synthase: SRM (125624351).
* Cadaverine => Aminopropylcadaverine. S-Adenosylmethioninamine + Cadaverine <=> 5'-Methylthioadenosine + Aminopropylcadaverine (R08359, EC 2.5.1.16). Catalysed by spermidine synthase: SRM.

## Modules complete in this genome
* Glutathione biosynthesis, glutamate => glutathione (M00118)
